# External stimuli response > pathogen > pattern-triggered immunity (PTI) network > bacterial elicitor response > FLS2-BAK1 flagellin receptor complex > co-receptor kinase component (BAK1)

Organism: Physcomitrium patens
Source: MapMan bin assignment (MapMan store resource 542)

Genes assigned to this bin (6):
- pp3c12_23570v3.1
- pp3c26_3790v3.1
- pp3c3_14110v3.1
- pp3c3_36680v3.1
- pp3c4_23140v3.1
- pp3c8_3330v3.1

Identifier: 26.9.1.1.1.2
Parent bin: External stimuli response > pathogen > pattern-triggered immunity (PTI) network > bacterial elicitor response > FLS2-BAK1 flagellin receptor complex
